# Aminobenzoate degradation - Propioniciclava coleopterorum
KEGG pathway prv00627
Organism: Propioniciclava coleopterorum (Prokaryotes > Bacteria > Actinomycetota > Propioniciclava)
The steps and any description are KEGG's general ones. This genome's genes are matched to them by orthology.
Only part of this genome's gene assignments is listed here.
Class: Metabolism > Xenobiotics biodegradation and metabolism

Reactions:
Benzoyl phosphate => Benzoate. Benzoyl phosphate + H2O <=> Benzoate + Orthophosphate (R01421, EC 3.6.1.7). Catalysed by acylphosphatase: G7070_03955.
